Organism: Gallus gallus

Ligands in cell-cell communication lists:
- FTH1: listed by ConnectomeDB2025; inferred from the human pair; PMID 32907880
- FTL: listed by ConnectomeDB2025; inferred from the human pair; PMID 32907880
- HMGB1 (High mobility group protein B1): listed by ConnectomeDB2025; inferred from the human pair; PMID 27647835
- VWF: listed by ConnectomeDB2025; inferred from the human pair; PMID 31126000

Receptor: SCARA5